ecYeastGEM_batch (ecModels, model): Inositol phosphate metabolism (part 2 of 3)
Organism: Saccharomyces cerevisiae S288C
371 reactions and 22 genes.

reaction | equation | compartment | EC | gene rule | PMID
PI 3-P phosphatase (1-18:0, 2-18:1), Golgi membrane (No1) | H2O [Golgi membrane] + 1-phosphatidyl-1D-myo-inositol 3-phosphate (1-18:0, 2-18:1) [Golgi membrane] + 3.3347e-07 prot_P32368 [cytoplasm] → phosphate [Golgi membrane] + 2 H+ [Golgi membrane] + 1-phosphatidyl-1D-myo-inositol (1-18:0, 2-18:1) [Golgi membrane] | several | - | SAC1 [YKL212W] | -
phosphatidylinositol 4-kinase (1-18:0, 2-18:1), Golgi membrane (No1) | H+ [Golgi membrane] + ATP [Golgi membrane] + 1-phosphatidyl-1D-myo-inositol (1-18:0, 2-18:1) [Golgi membrane] + 0.00010028 prot_P39104 [cytoplasm] + 0.00010028 prot_Q06389 [cytoplasm] → ADP [Golgi membrane] + 1-phosphatidyl-1D-myo-inositol 4-phosphate (1-18:0, 2-18:1) [Golgi membrane] | several | - | FRQ1 [YDR373W] and PIK1 [YNL267W] | -
PI 4-P phosphatase (1-18:0, 2-18:1), Golgi membrane (No1) | H2O [Golgi membrane] + 1-phosphatidyl-1D-myo-inositol 4-phosphate (1-18:0, 2-18:1) [Golgi membrane] + 3.3347e-07 prot_P32368 [cytoplasm] → phosphate [Golgi membrane] + 2 H+ [Golgi membrane] + 1-phosphatidyl-1D-myo-inositol (1-18:0, 2-18:1) [Golgi membrane] | several | - | SAC1 [YKL212W] | -
PI 3-P phosphatase (1-18:1, 2-18:1), Golgi membrane (No1) | H2O [Golgi membrane] + 1-phosphatidyl-1D-myo-inositol 3-phosphate (1-18:1, 2-18:1) [Golgi membrane] + 3.3347e-07 prot_P32368 [cytoplasm] → phosphate [Golgi membrane] + 2 H+ [Golgi membrane] + 1-phosphatidyl-1D-myo-inositol (1-18:1, 2-18:1) [Golgi membrane] | several | - | SAC1 [YKL212W] | -
phosphatidylinositol 4-kinase (1-18:1, 2-18:1), Golgi membrane (No1) | H+ [Golgi membrane] + ATP [Golgi membrane] + 1-phosphatidyl-1D-myo-inositol (1-18:1, 2-18:1) [Golgi membrane] + 0.00010028 prot_P39104 [cytoplasm] + 0.00010028 prot_Q06389 [cytoplasm] → ADP [Golgi membrane] + 1-phosphatidyl-1D-myo-inositol 4-phosphate (1-18:1, 2-18:1) [Golgi membrane] | several | - | FRQ1 [YDR373W] and PIK1 [YNL267W] | -
PI 4-P phosphatase (1-18:1, 2-18:1), Golgi membrane (No1) | H2O [Golgi membrane] + 1-phosphatidyl-1D-myo-inositol 4-phosphate (1-18:1, 2-18:1) [Golgi membrane] + 3.3347e-07 prot_P32368 [cytoplasm] → phosphate [Golgi membrane] + 2 H+ [Golgi membrane] + 1-phosphatidyl-1D-myo-inositol (1-18:1, 2-18:1) [Golgi membrane] | several | - | SAC1 [YKL212W] | -
PI 3,5-P2 phosphatase (1-16:0, 2-16:1), cell envelope (arm) | H2O + 1-phosphatidyl-1D-myo-inositol 3,5-bisphosphate (1-16:0, 2-16:1) → pmet_r_3176 | cell envelope | - | INP52 [YNL106C] or INP53 [YOR109W] | -
PI 3,5-P2 phosphatase (1-16:0, 2-16:1), cell envelope (No1) | 2.5253e-05 prot_P50942 [cytoplasm] + pmet_r_3176 [cell envelope] → 2 H+ [cell envelope] + 1-phosphatidyl-1D-myo-inositol 3-phosphate (1-16:0, 2-16:1) [cell envelope] + phosphate [cell envelope] | several | - | INP52 [YNL106C] | -
PI 3-P phosphatase (1-16:0, 2-16:1), cell envelope (arm) | H2O + 1-phosphatidyl-1D-myo-inositol 3-phosphate (1-16:0, 2-16:1) → pmet_r_3112 | cell envelope | - | INP52 [YNL106C] or INP53 [YOR109W] | -
PI 3-P phosphatase (1-16:0, 2-16:1), cell envelope (No1) | pmet_r_3112 [cell envelope] + 2.5253e-05 prot_P50942 [cytoplasm] → 2 H+ [cell envelope] + 1-phosphatidyl-1D-myo-inositol (1-16:0, 2-16:1) [cell envelope] + phosphate [cell envelope] | several | - | INP52 [YNL106C] | -
phosphatidylinositol 4-kinase (1-16:0, 2-16:1), cell envelope (arm) | H+ + ATP + 1-phosphatidyl-1D-myo-inositol (1-16:0, 2-16:1) → pmet_r_2820 | cell envelope | - | LSB6 [YJL100W] or STT4 [YLR305C] | -
phosphatidylinositol 4-kinase (1-16:0, 2-16:1), cell envelope (No1) | pmet_r_2820 [cell envelope] + 0.00010028 prot_P42951 [cytoplasm] → ADP [cell envelope] + 1-phosphatidyl-1D-myo-inositol 4-phosphate (1-16:0, 2-16:1) [cell envelope] | several | - | LSB6 [YJL100W] | -
PI 4-P 5-kinase (1-16:0, 2-16:1), cell envelope (No1) | H+ [cell envelope] + ATP [cell envelope] + 1-phosphatidyl-1D-myo-inositol 4-phosphate (1-16:0, 2-16:1) [cell envelope] + 0.00015525 prot_P38994 [cytoplasm] → ADP [cell envelope] + 1-phosphatidyl-1D-myo-inositol 4,5-bisphosphate (1-16:0, 2-16:1) [cell envelope] | several | - | MSS4 [YDR208W] | -
PI 4,5-P2 phosphatase (1-16:0, 2-16:1), cell envelope (arm) | 1-phosphatidyl-1D-myo-inositol 4,5-bisphosphate (1-16:0, 2-16:1) + H2O → pmet_r_3192 | cell envelope | - | INP51 [YIL002C] or INP52 [YNL106C] or INP53 [YOR109W] | -
PI 4,5-P2 phosphatase (1-16:0, 2-16:1), cell envelope (No1) | pmet_r_3192 [cell envelope] + 2.5253e-05 prot_P40559 [cytoplasm] → 2 H+ [cell envelope] + 1-phosphatidyl-1D-myo-inositol 4-phosphate (1-16:0, 2-16:1) [cell envelope] + phosphate [cell envelope] | several | - | INP51 [YIL002C] | -
PI 4-P phosphatase (1-16:0, 2-16:1), cell envelope (arm) | 1-phosphatidyl-1D-myo-inositol 4-phosphate (1-16:0, 2-16:1) + H2O → pmet_r_3144 | cell envelope | - | INP52 [YNL106C] or INP53 [YOR109W] | -
PI 4-P phosphatase (1-16:0, 2-16:1), cell envelope (No1) | 2.5253e-05 prot_P50942 [cytoplasm] + pmet_r_3144 [cell envelope] → 2 H+ [cell envelope] + 1-phosphatidyl-1D-myo-inositol (1-16:0, 2-16:1) [cell envelope] + phosphate [cell envelope] | several | - | INP52 [YNL106C] | -
PI 4-P phosphatase (1-16:0, 2-16:1), cell envelope (No2) | 2.5253e-05 prot_Q12271 [cytoplasm] + pmet_r_3144 [cell envelope] → 2 H+ [cell envelope] + 1-phosphatidyl-1D-myo-inositol (1-16:0, 2-16:1) [cell envelope] + phosphate [cell envelope] | several | - | INP53 [YOR109W] | -
PI 4,5-P2 phosphatase (1-16:0, 2-16:1), cell envelope (No2) | 2.5253e-05 prot_P50942 [cytoplasm] + pmet_r_3192 [cell envelope] → 2 H+ [cell envelope] + 1-phosphatidyl-1D-myo-inositol 4-phosphate (1-16:0, 2-16:1) [cell envelope] + phosphate [cell envelope] | several | - | INP52 [YNL106C] | -
PI 4,5-P2 phosphatase (1-16:0, 2-16:1), cell envelope (No3) | 2.5253e-05 prot_Q12271 [cytoplasm] + pmet_r_3192 [cell envelope] → 2 H+ [cell envelope] + 1-phosphatidyl-1D-myo-inositol 4-phosphate (1-16:0, 2-16:1) [cell envelope] + phosphate [cell envelope] | several | - | INP53 [YOR109W] | -
phosphatidylinositol 4-kinase (1-16:0, 2-16:1), cell envelope (No2) | pmet_r_2820 [cell envelope] + 0.00010028 prot_P37297 [cytoplasm] → ADP [cell envelope] + 1-phosphatidyl-1D-myo-inositol 4-phosphate (1-16:0, 2-16:1) [cell envelope] | several | - | STT4 [YLR305C] | -
PI 3-P phosphatase (1-16:0, 2-16:1), cell envelope (No2) | pmet_r_3112 [cell envelope] + 2.5253e-05 prot_Q12271 [cytoplasm] → 2 H+ [cell envelope] + 1-phosphatidyl-1D-myo-inositol (1-16:0, 2-16:1) [cell envelope] + phosphate [cell envelope] | several | - | INP53 [YOR109W] | -
PI 3,5-P2 phosphatase (1-16:0, 2-16:1), cell envelope (No2) | 2.5253e-05 prot_Q12271 [cytoplasm] + pmet_r_3176 [cell envelope] → 2 H+ [cell envelope] + 1-phosphatidyl-1D-myo-inositol 3-phosphate (1-16:0, 2-16:1) [cell envelope] + phosphate [cell envelope] | several | - | INP53 [YOR109W] | -
PI 3,5-P2 phosphatase (1-16:1, 2-16:1), cell envelope (arm) | H2O + 1-phosphatidyl-1D-myo-inositol 3,5-bisphosphate (1-16:1, 2-16:1) → pmet_r_3177 | cell envelope | - | INP52 [YNL106C] or INP53 [YOR109W] | -
PI 3,5-P2 phosphatase (1-16:1, 2-16:1), cell envelope (No1) | 2.5253e-05 prot_P50942 [cytoplasm] + pmet_r_3177 [cell envelope] → 2 H+ [cell envelope] + phosphate [cell envelope] + 1-phosphatidyl-1D-myo-inositol 3-phosphate (1-16:1, 2-16:1) [cell envelope] | several | - | INP52 [YNL106C] | -
PI 3-P phosphatase (1-16:1, 2-16:1), cell envelope (arm) | H2O + 1-phosphatidyl-1D-myo-inositol 3-phosphate (1-16:1, 2-16:1) → pmet_r_3113 | cell envelope | - | INP52 [YNL106C] or INP53 [YOR109W] | -
PI 3-P phosphatase (1-16:1, 2-16:1), cell envelope (No1) | 2.5253e-05 prot_P50942 [cytoplasm] + pmet_r_3113 [cell envelope] → 2 H+ [cell envelope] + 1-phosphatidyl-1D-myo-inositol (1-16:1, 2-16:1) [cell envelope] + phosphate [cell envelope] | several | - | INP52 [YNL106C] | -
phosphatidylinositol 4-kinase (1-16:1, 2-16:1), cell envelope (arm) | H+ + ATP + 1-phosphatidyl-1D-myo-inositol (1-16:1, 2-16:1) → pmet_r_2821 | cell envelope | - | LSB6 [YJL100W] or STT4 [YLR305C] | -
phosphatidylinositol 4-kinase (1-16:1, 2-16:1), cell envelope (No1) | 0.00010028 prot_P42951 [cytoplasm] + pmet_r_2821 [cell envelope] → ADP [cell envelope] + 1-phosphatidyl-1D-myo-inositol 4-phosphate (1-16:1, 2-16:1) [cell envelope] | several | - | LSB6 [YJL100W] | -
PI 4-P 5-kinase (1-16:1, 2-16:1), cell envelope (No1) | H+ [cell envelope] + ATP [cell envelope] + 1-phosphatidyl-1D-myo-inositol 4-phosphate (1-16:1, 2-16:1) [cell envelope] + 0.00015525 prot_P38994 [cytoplasm] → ADP [cell envelope] + 1-phosphatidyl-1D-myo-inositol 4,5-bisphosphate (1-16:1, 2-16:1) [cell envelope] | several | - | MSS4 [YDR208W] | -
PI 4,5-P2 phosphatase (1-16:1, 2-16:1), cell envelope (arm) | 1-phosphatidyl-1D-myo-inositol 4,5-bisphosphate (1-16:1, 2-16:1) + H2O → pmet_r_3193 | cell envelope | - | INP51 [YIL002C] or INP52 [YNL106C] or INP53 [YOR109W] | -
PI 4,5-P2 phosphatase (1-16:1, 2-16:1), cell envelope (No1) | 2.5253e-05 prot_P40559 [cytoplasm] + pmet_r_3193 [cell envelope] → 2 H+ [cell envelope] + 1-phosphatidyl-1D-myo-inositol 4-phosphate (1-16:1, 2-16:1) [cell envelope] + phosphate [cell envelope] | several | - | INP51 [YIL002C] | -
PI 4-P phosphatase (1-16:1, 2-16:1), cell envelope (arm) | 1-phosphatidyl-1D-myo-inositol 4-phosphate (1-16:1, 2-16:1) + H2O → pmet_r_3145 | cell envelope | - | INP52 [YNL106C] or INP53 [YOR109W] | -
PI 4-P phosphatase (1-16:1, 2-16:1), cell envelope (No1) | 2.5253e-05 prot_P50942 [cytoplasm] + pmet_r_3145 [cell envelope] → 2 H+ [cell envelope] + 1-phosphatidyl-1D-myo-inositol (1-16:1, 2-16:1) [cell envelope] + phosphate [cell envelope] | several | - | INP52 [YNL106C] | -
PI 4-P phosphatase (1-16:1, 2-16:1), cell envelope (No2) | 2.5253e-05 prot_Q12271 [cytoplasm] + pmet_r_3145 [cell envelope] → 2 H+ [cell envelope] + 1-phosphatidyl-1D-myo-inositol (1-16:1, 2-16:1) [cell envelope] + phosphate [cell envelope] | several | - | INP53 [YOR109W] | -
PI 4,5-P2 phosphatase (1-16:1, 2-16:1), cell envelope (No2) | 2.5253e-05 prot_P50942 [cytoplasm] + pmet_r_3193 [cell envelope] → 2 H+ [cell envelope] + 1-phosphatidyl-1D-myo-inositol 4-phosphate (1-16:1, 2-16:1) [cell envelope] + phosphate [cell envelope] | several | - | INP52 [YNL106C] | -
PI 4,5-P2 phosphatase (1-16:1, 2-16:1), cell envelope (No3) | 2.5253e-05 prot_Q12271 [cytoplasm] + pmet_r_3193 [cell envelope] → 2 H+ [cell envelope] + 1-phosphatidyl-1D-myo-inositol 4-phosphate (1-16:1, 2-16:1) [cell envelope] + phosphate [cell envelope] | several | - | INP53 [YOR109W] | -
phosphatidylinositol 4-kinase (1-16:1, 2-16:1), cell envelope (No2) | 0.00010028 prot_P37297 [cytoplasm] + pmet_r_2821 [cell envelope] → ADP [cell envelope] + 1-phosphatidyl-1D-myo-inositol 4-phosphate (1-16:1, 2-16:1) [cell envelope] | several | - | STT4 [YLR305C] | -
PI 3-P phosphatase (1-16:1, 2-16:1), cell envelope (No2) | 2.5253e-05 prot_Q12271 [cytoplasm] + pmet_r_3113 [cell envelope] → 2 H+ [cell envelope] + 1-phosphatidyl-1D-myo-inositol (1-16:1, 2-16:1) [cell envelope] + phosphate [cell envelope] | several | - | INP53 [YOR109W] | -
PI 3,5-P2 phosphatase (1-16:1, 2-16:1), cell envelope (No2) | 2.5253e-05 prot_Q12271 [cytoplasm] + pmet_r_3177 [cell envelope] → 2 H+ [cell envelope] + phosphate [cell envelope] + 1-phosphatidyl-1D-myo-inositol 3-phosphate (1-16:1, 2-16:1) [cell envelope] | several | - | INP53 [YOR109W] | -
PI 3,5-P2 phosphatase (1-18:0, 2-16:1), cell envelope (arm) | H2O + 1-phosphatidyl-1D-myo-inositol 3,5-bisphosphate (1-18:0, 2-16:1) → pmet_r_3178 | cell envelope | - | INP52 [YNL106C] or INP53 [YOR109W] | -
PI 3,5-P2 phosphatase (1-18:0, 2-16:1), cell envelope (No1) | 2.5253e-05 prot_P50942 [cytoplasm] + pmet_r_3178 [cell envelope] → 2 H+ [cell envelope] + phosphate [cell envelope] + 1-phosphatidyl-1D-myo-inositol 3-phosphate (1-18:0, 2-16:1) [cell envelope] | several | - | INP52 [YNL106C] | -
PI 3-P phosphatase (1-18:0, 2-16:1), cell envelope (arm) | H2O + 1-phosphatidyl-1D-myo-inositol 3-phosphate (1-18:0, 2-16:1) → pmet_r_3114 | cell envelope | - | INP52 [YNL106C] or INP53 [YOR109W] | -
PI 3-P phosphatase (1-18:0, 2-16:1), cell envelope (No1) | 2.5253e-05 prot_P50942 [cytoplasm] + pmet_r_3114 [cell envelope] → 2 H+ [cell envelope] + 1-phosphatidyl-1D-myo-inositol (1-18:0, 2-16:1) [cell envelope] + phosphate [cell envelope] | several | - | INP52 [YNL106C] | -
phosphatidylinositol 4-kinase (1-18:0, 2-16:1), cell envelope (arm) | H+ + ATP + 1-phosphatidyl-1D-myo-inositol (1-18:0, 2-16:1) → pmet_r_2822 | cell envelope | - | LSB6 [YJL100W] or STT4 [YLR305C] | -
phosphatidylinositol 4-kinase (1-18:0, 2-16:1), cell envelope (No1) | 0.00010028 prot_P42951 [cytoplasm] + pmet_r_2822 [cell envelope] → ADP [cell envelope] + 1-phosphatidyl-1D-myo-inositol 4-phosphate (1-18:0, 2-16:1) [cell envelope] | several | - | LSB6 [YJL100W] | -
PI 4-P 5-kinase (1-18:0, 2-16:1), cell envelope (No1) | H+ [cell envelope] + ATP [cell envelope] + 1-phosphatidyl-1D-myo-inositol 4-phosphate (1-18:0, 2-16:1) [cell envelope] + 0.00015525 prot_P38994 [cytoplasm] → ADP [cell envelope] + 1-phosphatidyl-1D-myo-inositol 4,5-bisphosphate (1-18:0, 2-16:1) [cell envelope] | several | - | MSS4 [YDR208W] | -
PI 4,5-P2 phosphatase (1-18:0, 2-16:1), cell envelope (arm) | 1-phosphatidyl-1D-myo-inositol 4,5-bisphosphate (1-18:0, 2-16:1) + H2O → pmet_r_3194 | cell envelope | - | INP51 [YIL002C] or INP52 [YNL106C] or INP53 [YOR109W] | -
PI 4,5-P2 phosphatase (1-18:0, 2-16:1), cell envelope (No1) | 2.5253e-05 prot_P40559 [cytoplasm] + pmet_r_3194 [cell envelope] → 2 H+ [cell envelope] + 1-phosphatidyl-1D-myo-inositol 4-phosphate (1-18:0, 2-16:1) [cell envelope] + phosphate [cell envelope] | several | - | INP51 [YIL002C] | -
PI 4-P phosphatase (1-18:0, 2-16:1), cell envelope (arm) | 1-phosphatidyl-1D-myo-inositol 4-phosphate (1-18:0, 2-16:1) + H2O → pmet_r_3146 | cell envelope | - | INP52 [YNL106C] or INP53 [YOR109W] | -
PI 4-P phosphatase (1-18:0, 2-16:1), cell envelope (No1) | 2.5253e-05 prot_P50942 [cytoplasm] + pmet_r_3146 [cell envelope] → 2 H+ [cell envelope] + 1-phosphatidyl-1D-myo-inositol (1-18:0, 2-16:1) [cell envelope] + phosphate [cell envelope] | several | - | INP52 [YNL106C] | -
PI 4-P phosphatase (1-18:0, 2-16:1), cell envelope (No2) | 2.5253e-05 prot_Q12271 [cytoplasm] + pmet_r_3146 [cell envelope] → 2 H+ [cell envelope] + 1-phosphatidyl-1D-myo-inositol (1-18:0, 2-16:1) [cell envelope] + phosphate [cell envelope] | several | - | INP53 [YOR109W] | -
PI 4,5-P2 phosphatase (1-18:0, 2-16:1), cell envelope (No2) | 2.5253e-05 prot_P50942 [cytoplasm] + pmet_r_3194 [cell envelope] → 2 H+ [cell envelope] + 1-phosphatidyl-1D-myo-inositol 4-phosphate (1-18:0, 2-16:1) [cell envelope] + phosphate [cell envelope] | several | - | INP52 [YNL106C] | -
PI 4,5-P2 phosphatase (1-18:0, 2-16:1), cell envelope (No3) | 2.5253e-05 prot_Q12271 [cytoplasm] + pmet_r_3194 [cell envelope] → 2 H+ [cell envelope] + 1-phosphatidyl-1D-myo-inositol 4-phosphate (1-18:0, 2-16:1) [cell envelope] + phosphate [cell envelope] | several | - | INP53 [YOR109W] | -
phosphatidylinositol 4-kinase (1-18:0, 2-16:1), cell envelope (No2) | 0.00010028 prot_P37297 [cytoplasm] + pmet_r_2822 [cell envelope] → ADP [cell envelope] + 1-phosphatidyl-1D-myo-inositol 4-phosphate (1-18:0, 2-16:1) [cell envelope] | several | - | STT4 [YLR305C] | -
PI 3-P phosphatase (1-18:0, 2-16:1), cell envelope (No2) | 2.5253e-05 prot_Q12271 [cytoplasm] + pmet_r_3114 [cell envelope] → 2 H+ [cell envelope] + 1-phosphatidyl-1D-myo-inositol (1-18:0, 2-16:1) [cell envelope] + phosphate [cell envelope] | several | - | INP53 [YOR109W] | -
PI 3,5-P2 phosphatase (1-18:0, 2-16:1), cell envelope (No2) | 2.5253e-05 prot_Q12271 [cytoplasm] + pmet_r_3178 [cell envelope] → 2 H+ [cell envelope] + phosphate [cell envelope] + 1-phosphatidyl-1D-myo-inositol 3-phosphate (1-18:0, 2-16:1) [cell envelope] | several | - | INP53 [YOR109W] | -
PI 3,5-P2 phosphatase (1-18:1, 2-16:1), cell envelope (arm) | H2O + 1-phosphatidyl-1D-myo-inositol 3,5-bisphosphate (1-18:1, 2-16:1) → pmet_r_3179 | cell envelope | - | INP52 [YNL106C] or INP53 [YOR109W] | -
PI 3,5-P2 phosphatase (1-18:1, 2-16:1), cell envelope (No1) | 2.5253e-05 prot_P50942 [cytoplasm] + pmet_r_3179 [cell envelope] → 2 H+ [cell envelope] + phosphate [cell envelope] + 1-phosphatidyl-1D-myo-inositol 3-phosphate (1-18:1, 2-16:1) [cell envelope] | several | - | INP52 [YNL106C] | -
PI 3-P phosphatase (1-18:1, 2-16:1), cell envelope (arm) | H2O + 1-phosphatidyl-1D-myo-inositol 3-phosphate (1-18:1, 2-16:1) → pmet_r_3115 | cell envelope | - | INP52 [YNL106C] or INP53 [YOR109W] | -
PI 3-P phosphatase (1-18:1, 2-16:1), cell envelope (No1) | 2.5253e-05 prot_P50942 [cytoplasm] + pmet_r_3115 [cell envelope] → 2 H+ [cell envelope] + 1-phosphatidyl-1D-myo-inositol (1-18:1, 2-16:1) [cell envelope] + phosphate [cell envelope] | several | - | INP52 [YNL106C] | -
phosphatidylinositol 4-kinase (1-18:1, 2-16:1), cell envelope (arm) | H+ + ATP + 1-phosphatidyl-1D-myo-inositol (1-18:1, 2-16:1) → pmet_r_2823 | cell envelope | - | LSB6 [YJL100W] or STT4 [YLR305C] | -
phosphatidylinositol 4-kinase (1-18:1, 2-16:1), cell envelope (No1) | 0.00010028 prot_P42951 [cytoplasm] + pmet_r_2823 [cell envelope] → ADP [cell envelope] + 1-phosphatidyl-1D-myo-inositol 4-phosphate (1-18:1, 2-16:1) [cell envelope] | several | - | LSB6 [YJL100W] | -
PI 4-P 5-kinase (1-18:1, 2-16:1), cell envelope (No1) | H+ [cell envelope] + ATP [cell envelope] + 1-phosphatidyl-1D-myo-inositol 4-phosphate (1-18:1, 2-16:1) [cell envelope] + 0.00015525 prot_P38994 [cytoplasm] → ADP [cell envelope] + 1-phosphatidyl-1D-myo-inositol 4,5-bisphosphate (1-18:1, 2-16:1) [cell envelope] | several | - | MSS4 [YDR208W] | -
PI 4,5-P2 phosphatase (1-18:1, 2-16:1), cell envelope (arm) | 1-phosphatidyl-1D-myo-inositol 4,5-bisphosphate (1-18:1, 2-16:1) + H2O → pmet_r_3195 | cell envelope | - | INP51 [YIL002C] or INP52 [YNL106C] or INP53 [YOR109W] | -
PI 4,5-P2 phosphatase (1-18:1, 2-16:1), cell envelope (No1) | 2.5253e-05 prot_P40559 [cytoplasm] + pmet_r_3195 [cell envelope] → 2 H+ [cell envelope] + 1-phosphatidyl-1D-myo-inositol 4-phosphate (1-18:1, 2-16:1) [cell envelope] + phosphate [cell envelope] | several | - | INP51 [YIL002C] | -
PI 4-P phosphatase (1-18:1, 2-16:1), cell envelope (arm) | 1-phosphatidyl-1D-myo-inositol 4-phosphate (1-18:1, 2-16:1) + H2O → pmet_r_3147 | cell envelope | - | INP52 [YNL106C] or INP53 [YOR109W] | -
PI 4-P phosphatase (1-18:1, 2-16:1), cell envelope (No1) | 2.5253e-05 prot_P50942 [cytoplasm] + pmet_r_3147 [cell envelope] → 2 H+ [cell envelope] + 1-phosphatidyl-1D-myo-inositol (1-18:1, 2-16:1) [cell envelope] + phosphate [cell envelope] | several | - | INP52 [YNL106C] | -
PI 4-P phosphatase (1-18:1, 2-16:1), cell envelope (No2) | 2.5253e-05 prot_Q12271 [cytoplasm] + pmet_r_3147 [cell envelope] → 2 H+ [cell envelope] + 1-phosphatidyl-1D-myo-inositol (1-18:1, 2-16:1) [cell envelope] + phosphate [cell envelope] | several | - | INP53 [YOR109W] | -
PI 4,5-P2 phosphatase (1-18:1, 2-16:1), cell envelope (No2) | 2.5253e-05 prot_P50942 [cytoplasm] + pmet_r_3195 [cell envelope] → 2 H+ [cell envelope] + 1-phosphatidyl-1D-myo-inositol 4-phosphate (1-18:1, 2-16:1) [cell envelope] + phosphate [cell envelope] | several | - | INP52 [YNL106C] | -
PI 4,5-P2 phosphatase (1-18:1, 2-16:1), cell envelope (No3) | 2.5253e-05 prot_Q12271 [cytoplasm] + pmet_r_3195 [cell envelope] → 2 H+ [cell envelope] + 1-phosphatidyl-1D-myo-inositol 4-phosphate (1-18:1, 2-16:1) [cell envelope] + phosphate [cell envelope] | several | - | INP53 [YOR109W] | -
phosphatidylinositol 4-kinase (1-18:1, 2-16:1), cell envelope (No2) | 0.00010028 prot_P37297 [cytoplasm] + pmet_r_2823 [cell envelope] → ADP [cell envelope] + 1-phosphatidyl-1D-myo-inositol 4-phosphate (1-18:1, 2-16:1) [cell envelope] | several | - | STT4 [YLR305C] | -
PI 3-P phosphatase (1-18:1, 2-16:1), cell envelope (No2) | 2.5253e-05 prot_Q12271 [cytoplasm] + pmet_r_3115 [cell envelope] → 2 H+ [cell envelope] + 1-phosphatidyl-1D-myo-inositol (1-18:1, 2-16:1) [cell envelope] + phosphate [cell envelope] | several | - | INP53 [YOR109W] | -
PI 3,5-P2 phosphatase (1-18:1, 2-16:1), cell envelope (No2) | 2.5253e-05 prot_Q12271 [cytoplasm] + pmet_r_3179 [cell envelope] → 2 H+ [cell envelope] + phosphate [cell envelope] + 1-phosphatidyl-1D-myo-inositol 3-phosphate (1-18:1, 2-16:1) [cell envelope] | several | - | INP53 [YOR109W] | -
PI 3,5-P2 phosphatase (1-16:0, 2-18:1), cell envelope (arm) | H2O + 1-phosphatidyl-1D-myo-inositol 3,5-bisphosphate (1-16:0, 2-18:1) → pmet_r_3180 | cell envelope | - | INP52 [YNL106C] or INP53 [YOR109W] | -
PI 3,5-P2 phosphatase (1-16:0, 2-18:1), cell envelope (No1) | 2.5253e-05 prot_P50942 [cytoplasm] + pmet_r_3180 [cell envelope] → 2 H+ [cell envelope] + phosphate [cell envelope] + 1-phosphatidyl-1D-myo-inositol 3-phosphate (1-16:0, 2-18:1) [cell envelope] | several | - | INP52 [YNL106C] | -
PI 3-P phosphatase (1-16:0, 2-18:1), cell envelope (arm) | H2O + 1-phosphatidyl-1D-myo-inositol 3-phosphate (1-16:0, 2-18:1) → pmet_r_3116 | cell envelope | - | INP52 [YNL106C] or INP53 [YOR109W] | -
PI 3-P phosphatase (1-16:0, 2-18:1), cell envelope (No1) | 2.5253e-05 prot_P50942 [cytoplasm] + pmet_r_3116 [cell envelope] → 2 H+ [cell envelope] + 1-phosphatidyl-1D-myo-inositol (1-16:0, 2-18:1) [cell envelope] + phosphate [cell envelope] | several | - | INP52 [YNL106C] | -
phosphatidylinositol 4-kinase (1-16:0, 2-18:1), cell envelope (arm) | H+ + ATP + 1-phosphatidyl-1D-myo-inositol (1-16:0, 2-18:1) → pmet_r_2824 | cell envelope | - | LSB6 [YJL100W] or STT4 [YLR305C] | -
phosphatidylinositol 4-kinase (1-16:0, 2-18:1), cell envelope (No1) | 0.00010028 prot_P42951 [cytoplasm] + pmet_r_2824 [cell envelope] → ADP [cell envelope] + 1-phosphatidyl-1D-myo-inositol 4-phosphate (1-16:0, 2-18:1) [cell envelope] | several | - | LSB6 [YJL100W] | -
PI 4-P 5-kinase (1-16:0, 2-18:1), cell envelope (No1) | H+ [cell envelope] + ATP [cell envelope] + 1-phosphatidyl-1D-myo-inositol 4-phosphate (1-16:0, 2-18:1) [cell envelope] + 0.00015525 prot_P38994 [cytoplasm] → ADP [cell envelope] + 1-phosphatidyl-1D-myo-inositol 4,5-bisphosphate (1-16:0, 2-18:1) [cell envelope] | several | - | MSS4 [YDR208W] | -
PI 4,5-P2 phosphatase (1-16:0, 2-18:1), cell envelope (arm) | 1-phosphatidyl-1D-myo-inositol 4,5-bisphosphate (1-16:0, 2-18:1) + H2O → pmet_r_3196 | cell envelope | - | INP51 [YIL002C] or INP52 [YNL106C] or INP53 [YOR109W] | -
PI 4,5-P2 phosphatase (1-16:0, 2-18:1), cell envelope (No1) | 2.5253e-05 prot_P40559 [cytoplasm] + pmet_r_3196 [cell envelope] → 2 H+ [cell envelope] + 1-phosphatidyl-1D-myo-inositol 4-phosphate (1-16:0, 2-18:1) [cell envelope] + phosphate [cell envelope] | several | - | INP51 [YIL002C] | -
PI 4-P phosphatase (1-16:0, 2-18:1), cell envelope (arm) | 1-phosphatidyl-1D-myo-inositol 4-phosphate (1-16:0, 2-18:1) + H2O → pmet_r_3148 | cell envelope | - | INP52 [YNL106C] or INP53 [YOR109W] | -
PI 4-P phosphatase (1-16:0, 2-18:1), cell envelope (No1) | 2.5253e-05 prot_P50942 [cytoplasm] + pmet_r_3148 [cell envelope] → 2 H+ [cell envelope] + 1-phosphatidyl-1D-myo-inositol (1-16:0, 2-18:1) [cell envelope] + phosphate [cell envelope] | several | - | INP52 [YNL106C] | -
PI 4-P phosphatase (1-16:0, 2-18:1), cell envelope (No2) | 2.5253e-05 prot_Q12271 [cytoplasm] + pmet_r_3148 [cell envelope] → 2 H+ [cell envelope] + 1-phosphatidyl-1D-myo-inositol (1-16:0, 2-18:1) [cell envelope] + phosphate [cell envelope] | several | - | INP53 [YOR109W] | -
PI 4,5-P2 phosphatase (1-16:0, 2-18:1), cell envelope (No2) | 2.5253e-05 prot_P50942 [cytoplasm] + pmet_r_3196 [cell envelope] → 2 H+ [cell envelope] + 1-phosphatidyl-1D-myo-inositol 4-phosphate (1-16:0, 2-18:1) [cell envelope] + phosphate [cell envelope] | several | - | INP52 [YNL106C] | -
PI 4,5-P2 phosphatase (1-16:0, 2-18:1), cell envelope (No3) | 2.5253e-05 prot_Q12271 [cytoplasm] + pmet_r_3196 [cell envelope] → 2 H+ [cell envelope] + 1-phosphatidyl-1D-myo-inositol 4-phosphate (1-16:0, 2-18:1) [cell envelope] + phosphate [cell envelope] | several | - | INP53 [YOR109W] | -
phosphatidylinositol 4-kinase (1-16:0, 2-18:1), cell envelope (No2) | 0.00010028 prot_P37297 [cytoplasm] + pmet_r_2824 [cell envelope] → ADP [cell envelope] + 1-phosphatidyl-1D-myo-inositol 4-phosphate (1-16:0, 2-18:1) [cell envelope] | several | - | STT4 [YLR305C] | -
PI 3-P phosphatase (1-16:0, 2-18:1), cell envelope (No2) | 2.5253e-05 prot_Q12271 [cytoplasm] + pmet_r_3116 [cell envelope] → 2 H+ [cell envelope] + 1-phosphatidyl-1D-myo-inositol (1-16:0, 2-18:1) [cell envelope] + phosphate [cell envelope] | several | - | INP53 [YOR109W] | -
PI 3,5-P2 phosphatase (1-16:0, 2-18:1), cell envelope (No2) | 2.5253e-05 prot_Q12271 [cytoplasm] + pmet_r_3180 [cell envelope] → 2 H+ [cell envelope] + phosphate [cell envelope] + 1-phosphatidyl-1D-myo-inositol 3-phosphate (1-16:0, 2-18:1) [cell envelope] | several | - | INP53 [YOR109W] | -
PI 3,5-P2 phosphatase (1-16:1, 2-18:1), cell envelope (arm) | H2O + 1-phosphatidyl-1D-myo-inositol 3,5-bisphosphate (1-16:1, 2-18:1) → pmet_r_3181 | cell envelope | - | INP52 [YNL106C] or INP53 [YOR109W] | -
PI 3,5-P2 phosphatase (1-16:1, 2-18:1), cell envelope (No1) | 2.5253e-05 prot_P50942 [cytoplasm] + pmet_r_3181 [cell envelope] → 2 H+ [cell envelope] + phosphate [cell envelope] + 1-phosphatidyl-1D-myo-inositol 3-phosphate (1-16:1, 2-18:1) [cell envelope] | several | - | INP52 [YNL106C] | -
PI 3-P phosphatase (1-16:1, 2-18:1), cell envelope (arm) | H2O + 1-phosphatidyl-1D-myo-inositol 3-phosphate (1-16:1, 2-18:1) → pmet_r_3117 | cell envelope | - | INP52 [YNL106C] or INP53 [YOR109W] | -
PI 3-P phosphatase (1-16:1, 2-18:1), cell envelope (No1) | 2.5253e-05 prot_P50942 [cytoplasm] + pmet_r_3117 [cell envelope] → 2 H+ [cell envelope] + 1-phosphatidyl-1D-myo-inositol (1-16:1, 2-18:1) [cell envelope] + phosphate [cell envelope] | several | - | INP52 [YNL106C] | -
phosphatidylinositol 4-kinase (1-16:1, 2-18:1), cell envelope (arm) | H+ + ATP + 1-phosphatidyl-1D-myo-inositol (1-16:1, 2-18:1) → pmet_r_2825 | cell envelope | - | LSB6 [YJL100W] or STT4 [YLR305C] | -
phosphatidylinositol 4-kinase (1-16:1, 2-18:1), cell envelope (No1) | 0.00010028 prot_P42951 [cytoplasm] + pmet_r_2825 [cell envelope] → ADP [cell envelope] + 1-phosphatidyl-1D-myo-inositol 4-phosphate (1-16:1, 2-18:1) [cell envelope] | several | - | LSB6 [YJL100W] | -
PI 4-P 5-kinase (1-16:1, 2-18:1), cell envelope (No1) | H+ [cell envelope] + ATP [cell envelope] + 1-phosphatidyl-1D-myo-inositol 4-phosphate (1-16:1, 2-18:1) [cell envelope] + 0.00015525 prot_P38994 [cytoplasm] → ADP [cell envelope] + 1-phosphatidyl-1D-myo-inositol 4,5-bisphosphate (1-16:1, 2-18:1) [cell envelope] | several | - | MSS4 [YDR208W] | -
PI 4,5-P2 phosphatase (1-16:1, 2-18:1), cell envelope (arm) | 1-phosphatidyl-1D-myo-inositol 4,5-bisphosphate (1-16:1, 2-18:1) + H2O → pmet_r_3197 | cell envelope | - | INP51 [YIL002C] or INP52 [YNL106C] or INP53 [YOR109W] | -
PI 4,5-P2 phosphatase (1-16:1, 2-18:1), cell envelope (No1) | 2.5253e-05 prot_P40559 [cytoplasm] + pmet_r_3197 [cell envelope] → 2 H+ [cell envelope] + 1-phosphatidyl-1D-myo-inositol 4-phosphate (1-16:1, 2-18:1) [cell envelope] + phosphate [cell envelope] | several | - | INP51 [YIL002C] | -
PI 4-P phosphatase (1-16:1, 2-18:1), cell envelope (arm) | 1-phosphatidyl-1D-myo-inositol 4-phosphate (1-16:1, 2-18:1) + H2O → pmet_r_3149 | cell envelope | - | INP52 [YNL106C] or INP53 [YOR109W] | -
PI 4-P phosphatase (1-16:1, 2-18:1), cell envelope (No1) | 2.5253e-05 prot_P50942 [cytoplasm] + pmet_r_3149 [cell envelope] → 2 H+ [cell envelope] + 1-phosphatidyl-1D-myo-inositol (1-16:1, 2-18:1) [cell envelope] + phosphate [cell envelope] | several | - | INP52 [YNL106C] | -
PI 4-P phosphatase (1-16:1, 2-18:1), cell envelope (No2) | 2.5253e-05 prot_Q12271 [cytoplasm] + pmet_r_3149 [cell envelope] → 2 H+ [cell envelope] + 1-phosphatidyl-1D-myo-inositol (1-16:1, 2-18:1) [cell envelope] + phosphate [cell envelope] | several | - | INP53 [YOR109W] | -
PI 4,5-P2 phosphatase (1-16:1, 2-18:1), cell envelope (No2) | 2.5253e-05 prot_P50942 [cytoplasm] + pmet_r_3197 [cell envelope] → 2 H+ [cell envelope] + 1-phosphatidyl-1D-myo-inositol 4-phosphate (1-16:1, 2-18:1) [cell envelope] + phosphate [cell envelope] | several | - | INP52 [YNL106C] | -
PI 4,5-P2 phosphatase (1-16:1, 2-18:1), cell envelope (No3) | 2.5253e-05 prot_Q12271 [cytoplasm] + pmet_r_3197 [cell envelope] → 2 H+ [cell envelope] + 1-phosphatidyl-1D-myo-inositol 4-phosphate (1-16:1, 2-18:1) [cell envelope] + phosphate [cell envelope] | several | - | INP53 [YOR109W] | -
phosphatidylinositol 4-kinase (1-16:1, 2-18:1), cell envelope (No2) | 0.00010028 prot_P37297 [cytoplasm] + pmet_r_2825 [cell envelope] → ADP [cell envelope] + 1-phosphatidyl-1D-myo-inositol 4-phosphate (1-16:1, 2-18:1) [cell envelope] | several | - | STT4 [YLR305C] | -
PI 3-P phosphatase (1-16:1, 2-18:1), cell envelope (No2) | 2.5253e-05 prot_Q12271 [cytoplasm] + pmet_r_3117 [cell envelope] → 2 H+ [cell envelope] + 1-phosphatidyl-1D-myo-inositol (1-16:1, 2-18:1) [cell envelope] + phosphate [cell envelope] | several | - | INP53 [YOR109W] | -
PI 3,5-P2 phosphatase (1-16:1, 2-18:1), cell envelope (No2) | 2.5253e-05 prot_Q12271 [cytoplasm] + pmet_r_3181 [cell envelope] → 2 H+ [cell envelope] + phosphate [cell envelope] + 1-phosphatidyl-1D-myo-inositol 3-phosphate (1-16:1, 2-18:1) [cell envelope] | several | - | INP53 [YOR109W] | -
PI 3,5-P2 phosphatase (1-18:0, 2-18:1), cell envelope (arm) | H2O + 1-phosphatidyl-1D-myo-inositol 3,5-bisphosphate (1-18:0, 2-18:1) → pmet_r_3182 | cell envelope | - | INP52 [YNL106C] or INP53 [YOR109W] | -
PI 3,5-P2 phosphatase (1-18:0, 2-18:1), cell envelope (No1) | 2.5253e-05 prot_P50942 [cytoplasm] + pmet_r_3182 [cell envelope] → 2 H+ [cell envelope] + phosphate [cell envelope] + 1-phosphatidyl-1D-myo-inositol 3-phosphate (1-18:0, 2-18:1) [cell envelope] | several | - | INP52 [YNL106C] | -
PI 3-P phosphatase (1-18:0, 2-18:1), cell envelope (arm) | H2O + 1-phosphatidyl-1D-myo-inositol 3-phosphate (1-18:0, 2-18:1) → pmet_r_3118 | cell envelope | - | INP52 [YNL106C] or INP53 [YOR109W] | -
PI 3-P phosphatase (1-18:0, 2-18:1), cell envelope (No1) | 2.5253e-05 prot_P50942 [cytoplasm] + pmet_r_3118 [cell envelope] → 2 H+ [cell envelope] + 1-phosphatidyl-1D-myo-inositol (1-18:0, 2-18:1) [cell envelope] + phosphate [cell envelope] | several | - | INP52 [YNL106C] | -
phosphatidylinositol 4-kinase (1-18:0, 2-18:1), cell envelope (arm) | H+ + ATP + 1-phosphatidyl-1D-myo-inositol (1-18:0, 2-18:1) → pmet_r_2826 | cell envelope | - | LSB6 [YJL100W] or STT4 [YLR305C] | -
phosphatidylinositol 4-kinase (1-18:0, 2-18:1), cell envelope (No1) | 0.00010028 prot_P42951 [cytoplasm] + pmet_r_2826 [cell envelope] → ADP [cell envelope] + 1-phosphatidyl-1D-myo-inositol 4-phosphate (1-18:0, 2-18:1) [cell envelope] | several | - | LSB6 [YJL100W] | -
PI 4-P 5-kinase (1-18:0, 2-18:1), cell envelope (No1) | H+ [cell envelope] + ATP [cell envelope] + 1-phosphatidyl-1D-myo-inositol 4-phosphate (1-18:0, 2-18:1) [cell envelope] + 0.00015525 prot_P38994 [cytoplasm] → ADP [cell envelope] + 1-phosphatidyl-1D-myo-inositol 4,5-bisphosphate (1-18:0, 2-18:1) [cell envelope] | several | - | MSS4 [YDR208W] | -
PI 4,5-P2 phosphatase (1-18:0, 2-18:1), cell envelope (arm) | 1-phosphatidyl-1D-myo-inositol 4,5-bisphosphate (1-18:0, 2-18:1) + H2O → pmet_r_3198 | cell envelope | - | INP51 [YIL002C] or INP52 [YNL106C] or INP53 [YOR109W] | -
PI 4,5-P2 phosphatase (1-18:0, 2-18:1), cell envelope (No1) | 2.5253e-05 prot_P40559 [cytoplasm] + pmet_r_3198 [cell envelope] → 2 H+ [cell envelope] + 1-phosphatidyl-1D-myo-inositol 4-phosphate (1-18:0, 2-18:1) [cell envelope] + phosphate [cell envelope] | several | - | INP51 [YIL002C] | -
PI 4-P phosphatase (1-18:0, 2-18:1), cell envelope (arm) | 1-phosphatidyl-1D-myo-inositol 4-phosphate (1-18:0, 2-18:1) + H2O → pmet_r_3150 | cell envelope | - | INP52 [YNL106C] or INP53 [YOR109W] | -
PI 4-P phosphatase (1-18:0, 2-18:1), cell envelope (No1) | 2.5253e-05 prot_P50942 [cytoplasm] + pmet_r_3150 [cell envelope] → 2 H+ [cell envelope] + 1-phosphatidyl-1D-myo-inositol (1-18:0, 2-18:1) [cell envelope] + phosphate [cell envelope] | several | - | INP52 [YNL106C] | -
PI 4-P phosphatase (1-18:0, 2-18:1), cell envelope (No2) | 2.5253e-05 prot_Q12271 [cytoplasm] + pmet_r_3150 [cell envelope] → 2 H+ [cell envelope] + 1-phosphatidyl-1D-myo-inositol (1-18:0, 2-18:1) [cell envelope] + phosphate [cell envelope] | several | - | INP53 [YOR109W] | -
PI 4,5-P2 phosphatase (1-18:0, 2-18:1), cell envelope (No2) | 2.5253e-05 prot_P50942 [cytoplasm] + pmet_r_3198 [cell envelope] → 2 H+ [cell envelope] + 1-phosphatidyl-1D-myo-inositol 4-phosphate (1-18:0, 2-18:1) [cell envelope] + phosphate [cell envelope] | several | - | INP52 [YNL106C] | -
PI 4,5-P2 phosphatase (1-18:0, 2-18:1), cell envelope (No3) | 2.5253e-05 prot_Q12271 [cytoplasm] + pmet_r_3198 [cell envelope] → 2 H+ [cell envelope] + 1-phosphatidyl-1D-myo-inositol 4-phosphate (1-18:0, 2-18:1) [cell envelope] + phosphate [cell envelope] | several | - | INP53 [YOR109W] | -
phosphatidylinositol 4-kinase (1-18:0, 2-18:1), cell envelope (No2) | 0.00010028 prot_P37297 [cytoplasm] + pmet_r_2826 [cell envelope] → ADP [cell envelope] + 1-phosphatidyl-1D-myo-inositol 4-phosphate (1-18:0, 2-18:1) [cell envelope] | several | - | STT4 [YLR305C] | -
PI 3-P phosphatase (1-18:0, 2-18:1), cell envelope (No2) | 2.5253e-05 prot_Q12271 [cytoplasm] + pmet_r_3118 [cell envelope] → 2 H+ [cell envelope] + 1-phosphatidyl-1D-myo-inositol (1-18:0, 2-18:1) [cell envelope] + phosphate [cell envelope] | several | - | INP53 [YOR109W] | -
PI 3,5-P2 phosphatase (1-18:0, 2-18:1), cell envelope (No2) | 2.5253e-05 prot_Q12271 [cytoplasm] + pmet_r_3182 [cell envelope] → 2 H+ [cell envelope] + phosphate [cell envelope] + 1-phosphatidyl-1D-myo-inositol 3-phosphate (1-18:0, 2-18:1) [cell envelope] | several | - | INP53 [YOR109W] | -
PI 3,5-P2 phosphatase (1-18:1, 2-18:1), cell envelope (arm) | H2O + 1-phosphatidyl-1D-myo-inositol 3,5-bisphosphate (1-18:1, 2-18:1) → pmet_r_3183 | cell envelope | - | INP52 [YNL106C] or INP53 [YOR109W] | -
PI 3,5-P2 phosphatase (1-18:1, 2-18:1), cell envelope (No1) | 2.5253e-05 prot_P50942 [cytoplasm] + pmet_r_3183 [cell envelope] → 2 H+ [cell envelope] + phosphate [cell envelope] + 1-phosphatidyl-1D-myo-inositol 3-phosphate (1-18:1, 2-18:1) [cell envelope] | several | - | INP52 [YNL106C] | -
PI 3-P phosphatase (1-18:1, 2-18:1), cell envelope (arm) | H2O + 1-phosphatidyl-1D-myo-inositol 3-phosphate (1-18:1, 2-18:1) → pmet_r_3119 | cell envelope | - | INP52 [YNL106C] or INP53 [YOR109W] | -